Organism: Xenorhabdus vietnamensis. Proteins placed by automatic annotation (unreviewed entries).

Sub-pathway: UDP-N-acetyl-alpha-D-glucosamine from N-acetyl-alpha-D-glucosamine 1-phosphate
Step 1 of 1: UDP-N-acetylglucosamine diphosphorylase (EC 2.7.7.23); glucosamine-1-phosphate N-acetyltransferase (EC 2.3.1.157). Genes: glmU (Xvie_02364, A0A1Y2SDY2)
  N-acetyl-alpha-D-glucosamine 1-phosphate + UTP + H(+) = UDP-N-acetyl-alpha-D-glucosamine + diphosphate [RHEA:13509]
  alpha-D-glucosamine 1-phosphate + acetyl-CoA = N-acetyl-alpha-D-glucosamine 1-phosphate + CoA + H(+) [RHEA:13725]

Pathway: UDP-N-acetyl-alpha-D-glucosamine biosynthesis (nucleotide-sugar biosynthesis) in Xenorhabdus vietnamensis.
